Organism: Metschnikowia pulcherrima. Proteins placed by automatic annotation (unreviewed entries).

Sub-pathway: L-alpha-aminoadipate from 2-oxoglutarate
Step 1 of 5: homocitrate synthase (EC 2.3.3.14). Genes: HF325_004178 (A0A8H7LE38)
  acetyl-CoA + 2-oxoglutarate + H2O = (2R)-homocitrate + CoA + H(+) [RHEA:12929]
Step 3 of 5: homoaconitate hydratase (EC 4.2.1.36). Genes: HF325_002879 (A0A8H7GQQ2)
  (2R,3S)-homoisocitrate = cis-homoaconitate + H2O [RHEA:15485]

Sub-pathway: L-lysine from L-alpha-aminoadipate (fungal route)
Step 1 of 3: L-aminoadipate-semialdehyde dehydrogenase (EC 1.2.1.31); L-2-aminoadipate reductase (EC 1.2.1.95). Genes: HF325_005279 (A0A8H7GMR3)
  (S)-2-amino-6-oxohexanoate + NADP(+) + H2O = L-2-aminoadipate + NADPH + 2 H(+) [RHEA:12304]
  (S)-2-amino-6-oxohexanoate + NAD(+) + H2O = L-2-aminoadipate + NADH + 2 H(+) [RHEA:12308]
  (S)-2-amino-6-oxohexanoate + AMP + diphosphate + NADP(+) = L-2-aminoadipate + NADPH + ATP + H(+) [RHEA:46936]
Step 3 of 3: saccharopine dehydrogenase (NAD(+), L-lysine-forming) (EC 1.5.1.7). Genes: HF325_000923 (A0A8H7H0A4)
  L-saccharopine + NAD(+) + H2O = L-lysine + 2-oxoglutarate + NADH + H(+) [RHEA:12440]

Pathway: L-lysine biosynthesis via AAA pathway (amino-acid biosynthesis) in Metschnikowia pulcherrima.
